Pyrimidine salvage in Candidatus Nitricoxidivorans perseverans

Genome GCA_030246985.1 (Betaproteobacteria); 2 of 11 orthologous groups present.

- SsnA, Cytosine deaminase (COG0402; EC 3.5.4.1): OHM77_04365 (WIM06506.1, 440 aa)
- NrdA, Ribonucleotide reductase alpha subunit (COG0209; EC 1.17.4.1): OHM77_04400 (WIM06513.1, 965 aa)
Not found in this genome: Cdd (COG0295), Upp (COG0035), PyrR (COG2065), Udk (COG0572), DeoA (COG0213), NrdB (COG0208), Tdk (COG1435), Udp (COG2820), URH1 (COG1957)
